Organism: Flavobacterium psychrotolerans. Proteins placed by automatic annotation (unreviewed entries).

Sub-pathway: XMP from IMP
Step 1 of 1: IMP dehydrogenase (EC 1.1.1.205). Genes: guaB (DB895_05190, A0A2U1JL01)
  IMP + NAD(+) + H2O = XMP + NADH + H(+) [RHEA:11708]

Pathway: XMP biosynthesis via de novo pathway (purine metabolism) in Flavobacterium psychrotolerans.
